Organism: Triticum aestivum
Source: MapMan bin assignment (PLAZA 5.0)

Factor (2):
LOC123112698, TraesCS5A03G0733100

MapMan bin: Coenzyme metabolism > iron-sulfur cluster assembly machinery > plastid-to-cytosol iron-sulfur cluster transfer
Identifier: 7.11.4
Parent bin: Coenzyme metabolism > iron-sulfur cluster assembly machinery
Child terms with annotated genes: Coenzyme metabolism > iron-sulfur cluster assembly machinery > plastid-to-cytosol iron-sulfur cluster transfer > transfer factor (NEET) (2)
